Glyoxylate cycle in Syncephalastrum racemosum

Class: Carbohydrate metabolism. Proteins placed by automatic annotation (unreviewed entries).

Sub-pathway: (S)-malate from isocitrate
Step 2 of 2: malate synthase (EC 2.3.3.9). Genes: BCR43DRAFT_481630 (A0A1X2HSH7), BCR43DRAFT_520868 (A0A1X2HW41)
  glyoxylate + acetyl-CoA + H2O = (S)-malate + CoA + H(+) [RHEA:18181]
